Viral life cycle - HIV-1 - Fopius arisanus
KEGG pathway fas03250
Organism: Fopius arisanus (Eukaryotes > Animals > Insects > Hymenoptera)
Genes are placed on KEGG's reference pathway by orthology. The organism may not use every step.
Class: Genetic Information Processing > Information processing in viruses

[Interactions and regulation (reference wiring, genes placed by orthology)]
Hrs binds TSG101.
Tnpo-SR binds Cpsf6.
Cpsf6 binds Tnpo-SR.
Ran binds emb.
Cdk9 phosphorylates Nelf-A group (Nelf-A, NELF-B, TH1, Nelf-E) and spt4/105268436 [SUPT5H]/105268509 [SUPT5H].

[Genes]
BicD (105268799): protein bicaudal [K18739]
isoform: X1 [K18739]
Jasper (105271242): PC4 and SFRS1-interacting protein [K25057]
105272064: putative peptidyl-prolyl cis-trans isomerase dodo [K09578; EC 5.2.1.8]
Snr1 (105263360): SWI/SNF-related matrix-associated actin-dependent regulator of chromatin subfamily [K11648]
Cpsf6 (105264523): cleavage and polyadenylation specificity factor subunit CG7185 isoform X1 [K14398]
Tnpo-SR (105270390): transportin-3 [K15436]
105269604: E3 SUMO-protein ligase RanBP2-like [K12172; EC 2.3.2.-]
Nup153 (105273263): nuclear pore complex protein Nup153 [K14296]
nej (105268531): CREB-binding protein isoform X1 [K04498; EC 2.3.1.48]
KAT2A (105263315): histone acetyltransferase KAT2A [K06062; EC 2.3.1.48]
Cdk9 (105263327): cyclin-dependent kinase 9 [K02211; EC 2.7.11.22, 2.7.11.23]
105265669: cyclin-T-like [K15188]
105268357: cyclin-T1-1-like [K15188]
Su(Tpl) (105270544): RNA polymerase II elongation factor Ell isoform X1 [K15183]
ear (105271573): protein AF-9 [K15187]
Nelf-A (105264016): negative elongation factor [K15179]
NELF-B (105274009): negative elongation factor [K15180]
TH1 (105264245): negative elongation factor [K15181]
Nelf-E (105274005): negative elongation factor E [K15182]
spt4 (105263047): transcription elongation factor SPT4 [K15171]
105268436: transcription elongation factor SPT5-like [K15172]
105268509: transcription elongation factor SPT5-like [K15172]
emb (105271606): exportin-1 [K14290]
Ran (105267697): GTP-binding nuclear protein Ran [K07936]
105268929: furin-like protease 1, isoform 1-CRR [K01349; EC 3.4.21.75]
Hrs (105268944): hepatocyte growth factor-regulated tyrosine kinase substrate [K12182]
TSG101 (105268557): tumor susceptibility gene 101 protein [K12183]
Vps20 (105262947): charged multivesicular body protein 6 [K12195]
shrb (105265646): charged multivesicular body protein 4b [K12194]
ALiX (105266629): programmed cell death 6-interacting protein [K12200]
Vps4 (105264426): vacuolar protein sorting-associated protein 4B [K12196]
